L-tryptophan degradation via kynurenine pathway in Candidatus Rhodobacter oscarellae

Class: Amino-acid degradation. Proteins placed by automatic annotation (unreviewed entries).

Sub-pathway: L-kynurenine from L-tryptophan
Step 1 of 2: tryptophan 2,3-dioxygenase (EC 1.13.11.11). Genes: kynA (AIOL_003226, A0A0J9E659)
  L-tryptophan + O2 = N-formyl-L-kynurenine [RHEA:24536]
